# Sulfur relay system - Streptomyces cyaneochromogenes
KEGG pathway scya04122
Organism: Streptomyces cyaneochromogenes (Prokaryotes > Bacteria > Actinomycetota > Streptomyces)
The steps and any description are KEGG's general ones. This genome's genes are matched to them by orthology.
Class: Genetic Information Processing > Folding, sorting and degradation

Ubiquitin and ubiquitin-like proteins (Ubls) are signalling messengers that control many cellular functions, such as cell proliferation, apoptosis, and DNA repair. It is suggested that Ub-protein modification evolved from prokaryotic sulfurtransfer systems. Molybdenum cofactor (Moco) and thiamin are sulfur-containing cofactors whose biosynthesis includes a key sulfur transfer step that uses unique sulfur carrier proteins, MoaD and ThiS. Ubiquitin, MoaD, and ThiS are all structurally related proteins whose C-termini are activated through adenylation by homologous E1-like enzymes. s2T biosynthesis may share similar chemistry with Moco and thiamin synthesis. In Saccharomyces cerevisiae, Urm1 and Uba4 function as part of a ubl protein conjugation system, though they have sequence homology to bacterial sulfur-transfer enzymes and the ability to function in sulfur transfer.

## Interactions and regulation (reference wiring, genes placed by orthology)
* Key: -> activation, -| inhibition, => induced expression, =| repressed expression, --- binding, -+- dissociation, ..> indirect effect, -/- lost interaction, ... state change.
* EJ357_12650 [iscS]/EJ357_32315 [iscS] -> EJ357_21280 [TST]/EJ357_34440 [TST]
* EJ357_17425 [moaD]/EJ357_20680 [moaD]/EJ357_21300 [moaD] --- moeZ
* EJ357_17425 [moaD]/EJ357_20680 [moaD]/EJ357_21300 [moaD] -> EJ357_30680 [MOCS2B]
* EJ357_12650 [iscS]/EJ357_32315 [iscS] -> moeZ

## Genes
* EJ357_12650: aminotransferase class V-fold PLP-dependent enzyme [K04487; EC 2.8.1.7]
* EJ357_32315: cysteine desulfurase [K04487; EC 2.8.1.7]
* EJ357_21280: sulfurtransferase [K01011; EC 2.8.1.1, 2.8.1.2]
* EJ357_34440: sulfurtransferase [K01011; EC 2.8.1.1, 2.8.1.2]
* mnmA (EJ357_32330): tRNA 2-thiouridine(34) synthase MnmA [K00566; EC 2.8.1.13]
* EJ357_30680: molybdenum cofactor biosynthesis protein MoaE [K03635; EC 2.8.1.12]
* moaA (EJ357_10405): GTP 3',8-cyclase MoaA [K03639; EC 4.1.99.22]
* EJ357_17425: MoaD/ThiS family protein [K03636]
* EJ357_20680: MoaD/ThiS family protein [K03636]
* EJ357_21300: MoaD/ThiS family protein [K03636]
* moeZ (EJ357_30555): adenylyltransferase/sulfurtransferase MoeZ [K21147; EC 2.7.7.80, 2.7.7.-, 2.8.1.11, 2.8.1.-]
* moaC (EJ357_19230): cyclic pyranopterin monophosphate synthase MoaC [K03637; EC 4.6.1.17]
* thiS (EJ357_12370): sulfur carrier protein ThiS [K03154]
* EJ357_17420: cysteine synthase [K21148; EC 2.5.1.113]
* EJ357_17440: M67 family peptidase [K21140; EC 3.13.1.6]
